MapMan bin: Protein biosynthesis > ribosome biogenesis > small ribosomal subunit (SSU) > SSU proteome > component RPS3
Species: Oryza sativa ssp. indica
Database: MapMan bin assignment (PLAZA 5.0)
Identifier: 17.1.3.1.3
Parent bin: Protein biosynthesis > ribosome biogenesis > small ribosomal subunit (SSU) > SSU proteome

Genes assigned to this bin (2):
- OsR498G0714736800.01
- OsR498G0306434000.01
